DUMP biosynthesis in Algibacter luteus

Class: Pyrimidine metabolism. Proteins placed by automatic annotation (unreviewed entries).

Sub-pathway: dUMP from dCTP (dUTP route)
Step 2 of 2: dUTP diphosphatase (EC 3.6.1.23). Genes: dut (SAMN05216261_1410, A0A1M6D804)
  dUTP + H2O = dUMP + diphosphate + H(+) [RHEA:10248]
